# Zfp354a
Organism: Rattus norvegicus (translated from human by orthology)
Evidence: text mining, prediction, high-throughput screens or automatic expansion of pathway diagrams; not curated as such by hand
Identifier: A0A0G2JYU9

Text-mined or predicted regulation:
Transcription factors without a cited paper, each regulates transcription of Zfp354a: A0A8I5ZMQ8 [ENCODE-proximal, PAZAR, DoRothEA confidence D]; A6IHU9, E2f4, Ets1, Tfap2c, Tp53 [PAZAR, DoRothEA confidence D]; Nrif1, Snapc4 [ReMap, DoRothEA confidence D]; Six5 [ENCODE-proximal]